7,8-dihydroneopterin triphosphate biosynthesis in Gossypium trilobum

Class: Cofactor biosynthesis. Proteins placed by automatic annotation (unreviewed entries).

Sub-pathway: 7,8-dihydroneopterin triphosphate from GTP
Step 1 of 1: GTP cyclohydrolase I (EC 3.5.4.16). Genes: Gotri_021402 (A0A7J9DCR0)
  GTP + H2O = 7,8-dihydroneopterin 3'-triphosphate + formate + H(+) [RHEA:17473]

Not placed at a step:
Other members. Genes: Gotri_012232 (A0A7J9DQ09)
